Sulfur metabolism - Flavobacterium psychrophilum CSF259-93
KEGG pathway fpc00920
Organism: Flavobacterium psychrophilum CSF259-93 (Prokaryotes > Bacteria > Bacteroidota > Flavobacterium)
Projected from a reference pathway through KEGG orthologs, so not all of it need apply to this organism.
Class: Metabolism > Energy metabolism

Sulfur is an essential element for life and the metabolism of organic sulfur compounds plays an important role in the global sulfur cycle. Sulfur occurs in various oxidation states ranging from +6 in sulfate to -2 in sulfide (H2S). Sulfate reduction can occur in both an energy consuming assimilatory pathway and an energy producing dissimilatory pathway. The assimilatory pathway, which is found in a wide range of organisms, produces reduced sulfur compounds for the biosynthesis of S-containing amino acids and does not lead to direct excretion of sulfide. In the dissimilatory pathway, which is restricted to obligatory anaerobic bacterial and archaeal lineages, sulfate (or sulfur) is the terminal electron acceptor of the respiratory chain producing large quantities of inorganic sulfide. Both pathways start from the activation of sulfate by reaction with ATP to form adenylyl sulfate (APS). In the assimilatory pathway APS is converted to 3'-phosphoadenylyl sulfate (PAPS) and then reduced to sulfite, and sulfite is further reduced to sulfide by the assimilatory sulfite reductase. In the dissimilatory pathway APS is directly reduced to sulfite, and sulfite is further reduced to sulfide by the dissimilatory sulfite reductase. The capacity for oxidation of sulfur is quite widespread among bacteria and archaea, comprising phototrophs and chemolithoautotrophs. The SOX (sulfur-oxidation) system is a well-known sulfur oxidation pathway and is found in both photosynthetic and non-photosynthetic sulfur-oxidizing bacteria. Green sulfur bacteria and purple sulfur bacteria carry out anoxygenic photosynthesis with reduced sulfur compounds such as sulfide and elemental sulfur, as well as thiosulfate (in some species with the SOX system), as the electron donor for photoautotrophic growth. In some chemolithoautotrophic sulfur oxidizers (such as Thiobacillus denitrificans), it has been suggested that dissimilatory sulfur reduction enzymes operate in the reverse direction, forming a sulfur oxidation pathway from sulfite to APS and then to sulfate.

Reactions
  L-Serine => O-Acetyl-L-serine. L-Serine + Acetyl-CoA <=> O-Acetyl-L-serine + CoA (R00586, EC 2.3.1.30). Catalysed by serine O-acetyltransferase: FPSM_02159, FPSM_02164.
  3'-Phosphoadenylyl sulfate => Adenylyl sulfate. 3'-Phosphoadenylyl sulfate + H2O <=> Adenylyl sulfate + Orthophosphate (R00508, EC 3.1.3.7). Catalysed by bifunctional oligoribonuclease and PAP phosphatase NrnA: FPSM_00907.
